Pathway: Virion - Ebolavirus, Lyssavirus and Morbillivirus - Nematostella vectensis (starlet sea anemone)
KEGG pathway nve03265
Organism: Nematostella vectensis (starlet sea anemone) (Eukaryotes > Animals > other Eumetazoa > Cnidarians)
Derived from the reference map by orthology, which does not show that the pathway is active here.
Class: Genetic Information Processing > Information processing in viruses

Genes:
- 5514760: NPC intracellular cholesterol transporter 1 [K12385]
- 5519079: patched domain-containing protein 3 [K12385]
- 116612363: neural cell adhesion molecule 2-like [K06491]
- 5503150: neural cell adhesion molecule 1 isoform X5 [K06491]
- 5504688: hemicentin-1 isoform X1 [K06491]
- 5504701: hemicentin-1 [K06491]
- 5515445: neural cell adhesion molecule 2 isoform X7 [K06491]
- 5515447: neural cell adhesion molecule 2 [K06491]
- 5515449: hemicentin-1 [K06491]
- 5516742: hemicentin-1 [K06491]
- 5504445: tumor necrosis factor receptor superfamily member 16 [K02583]
- 5504912: tumor necrosis factor receptor superfamily member 16 isoform X6 [K02583]
- 5509003: tumor necrosis factor receptor superfamily member 16 isoform X1 [K02583]
